Organism: Paenibacillus donghaensis. Proteins placed by automatic annotation (unreviewed entries).

Sub-pathway: 2-hydroxy-3-oxobutyl phosphate from D-ribulose 5-phosphate
Step 1 of 1: 3,4-dihydroxy-2-butanone-4-phosphate synthase (EC 4.1.99.12); GTP cyclohydrolase II (EC 3.5.4.25). Genes: ribBA (B9T62_20460, A0A2Z2KKP0)
  D-ribulose 5-phosphate = (2S)-2-hydroxy-3-oxobutyl phosphate + formate + H(+) [RHEA:18457]
  GTP + 4 H2O = 2,5-diamino-6-hydroxy-4-(5-phosphoribosylamino)-pyrimidine + formate + 2 phosphate + 3 H(+) [RHEA:23704]

Sub-pathway: 5-amino-6-(D-ribitylamino)uracil from GTP
Step 1 of 4: GTP cyclohydrolase II (EC 3.5.4.25). Genes: B9T62_11370 (A0A2Z2KE45)
  GTP + 4 H2O = 2,5-diamino-6-hydroxy-4-(5-phosphoribosylamino)-pyrimidine + formate + 2 phosphate + 3 H(+) [RHEA:23704]
Step 2 of 4: diaminohydroxyphosphoribosylaminopyrimidine deaminase (EC 3.5.4.26); 5-amino-6-(5-phosphoribosylamino)uracil reductase (EC 1.1.1.193). Genes: ribD (B9T62_20470, A0A2Z2KRD5)
  2,5-diamino-6-hydroxy-4-(5-phosphoribosylamino)-pyrimidine + H2O + H(+) = 5-amino-6-(5-phospho-D-ribosylamino)uracil + NH4(+) [RHEA:21868]
  5-amino-6-(5-phospho-D-ribitylamino)uracil + NADP(+) = 5-amino-6-(5-phospho-D-ribosylamino)uracil + NADPH + H(+) [RHEA:17845]

Sub-pathway: riboflavin from 2-hydroxy-3-oxobutyl phosphate and 5-amino-6-(D-ribitylamino)uracil
Step 1 of 2: 6,7-dimethyl-8-ribityllumazine synthase (EC 2.5.1.78). Genes: ribH (B9T62_20455, A0A2Z2KK51)
  (2S)-2-hydroxy-3-oxobutyl phosphate + 5-amino-6-(D-ribitylamino)uracil = 6,7-dimethyl-8-(1-D-ribityl)lumazine + phosphate + 2 H2O + H(+) [RHEA:26152]

Pathway: riboflavin biosynthesis (cofactor biosynthesis) in Paenibacillus donghaensis.
